Aliivibrio_finisterrensis_MAG_02_testmultiplegenomes (TheMEMOLab/SalmonMicrobialGenomeAtlas_SMGA): ROS detoxification
Organism: Aliivibrio finisterrensis
3 reactions and 3 genes.

reaction | equation | compartment | EC | gene rule | PMID
SPODM: Superoxide Dismutase | 2 proton + 2 superoxide => Hydrogen peroxide + O2 | cytosol | 1.15.1.1 | Aliivibrio_finisterrensis_MAG_02__testmultiplegenomes.RAST.CDS.2191 | -
THIORDXi: hydrogen peroxide reductase (thioredoxin) | Hydrogen peroxide + Reduced thioredoxin => 2 Water + Oxidized thioredoxin | cytosol | 1.11.1.15, 1.11.1.16 | Aliivibrio_finisterrensis_MAG_02__testmultiplegenomes.RAST.CDS.5500 | -
r0010: Hydrogen-Peroxide:Hydrogen-Peroxide Oxidoreductase Ec:1.11.1.6 | 2 Hydrogen peroxide => 2 Water + O2 | cytosol | - | Aliivibrio_finisterrensis_MAG_02__testmultiplegenomes.RAST.CDS.4301 | -